A KEGG organism pathway
Organism: Paracidovorax avenae (Prokaryotes > Bacteria > Betaproteobacteria > Paracidovorax)
The steps and any description are KEGG's general ones. This genome's genes are matched to them by orthology.

Interactions and regulation (reference wiring, genes placed by orthology):
* Sulfate/Thiosulfate is linked to the complex of Acav_2659 [cysA] + Acav_2660 [cysW] + Acav_2661 [cysU] + Acav_2662 [cysP] (relation type not given).
* Orthophosphate is linked to the complex of Acav_2574 [pstB] + Acav_2575 [pstA] + Acav_2576 [pstC] + Acav_2577 [pstS] (relation type not given).
* Nitrate/Nitrite/Cyanate is linked to the complex of Acav_3002 [nrtC] + Acav_3001 [nrtB] + Acav_3000 [nrtA] (relation type not given).
* Lipopolysaccharide is linked to the complex of Acav_4015 [wzt] + Acav_4016 [wzm] (relation type not given).
* Taurine is linked to the complex of Acav_0056 [tauB] + Acav_0057 [tauC] + Acav_0055 [tauA] (relation type not given).
* Alkanesulfonate is linked to the complex of Acav_2242 [ssuB]/Acav_4098 [ssuB] + Acav_2241 [ssuC]/Acav_4097 [ssuC] + Acav_2237 [ssuA]/Acav_2555 [ssuA]/Acav_4099 [ssuA] (relation type not given).
* L-Glutamate/L-Aspartate is linked to the complex of Acav_3985 [gltL] + Acav_3987 [gltJ] + Acav_3986 [gltK] + Acav_3988 [gltI]/Acav_3229 [gltI] (relation type not given).
* Fe3+ is linked to the complex of Acav_0865 [afuC] + Acav_0866 [afuB] + Acav_2373 [afuA] (relation type not given).
* Molybdate is linked to the complex of Acav_3132 [modC] + Acav_3131 [modB] + Acav_3130 [modA]/Acav_1986 [modA] (relation type not given).
* L-Glutamate is linked to the complex of Acav_3679 [gluD] + Acav_3680 [gluC] + Acav_3681 [gluB] (relation type not given).
* Lipoprotein is linked to the complex of Acav_3614 [lolD] + Acav_3615 [lolC_E_F] (relation type not given).
* Lipopolysaccharide is linked to the complex of Acav_0479 [lptB] + Acav_2091 [lptG] + Acav_2092 [lptF] (relation type not given).
* Maltose/Maltodextrin is linked to Acav_0906 [malK]/Acav_4105 [msmX]/Acav_4658 [msmX] (relation type not given).
* Betaine/Choline/L-Proline is linked to the complex of Acav_1536 [proV] + Acav_1535 [proW] + Acav_1534 [proX] (relation type not given).
* Galactose oligosaccharide/Cyclomaltodextrin/Maltodextrin is linked to Acav_0906 [malK]/Acav_4105 [msmX]/Acav_4658 [msmX] (relation type not given).
* L-Valine/L-Leucine/L-Isoleucine is linked to the complex of Acav_0698 [livF] group (Acav_0698 [livF], Acav_1300 [livF], Acav_2085 [livF], Acav_2355 [livF], Acav_3282 [livF], Acav_0821 [livF], Acav_4743 [livF], Acav_1559 [livF]) + Acav_2084 [livG] group (Acav_2084 [livG], Acav_1299 [livG], Acav_4742 [livG], Acav_1558 [livG], Acav_3283 [livG], Acav_0826 [livG], Acav_2354 [livG], Acav_0702 [livG]) + Acav_0700 [livM] group (Acav_0700 [livM], Acav_1557 [livM], Acav_1304 [livM], Acav_2083 [livM], Acav_2353 [livM], Acav_3284 [livM], Acav_0824 [livM], Acav_4741 [livM]) + Acav_2082 [livH] group (Acav_2082 [livH], Acav_1303 [livH], Acav_4740 [livH], Acav_3285 [livH], Acav_0825 [livH], Acav_2352 [livH], Acav_0701 [livH], Acav_1556 [livH]) + Acav_2081 [livK] group (Acav_2081 [livK], Acav_2096 [livK], Acav_1301 [livK], Acav_1302 [livK], Acav_2993 [livK], Acav_4739 [livK], Acav_3689 [livK], Acav_1555 [livK], Acav_0823 [livK], Acav_2351 [livK], Acav_0699 [livK], Acav_1834 [livK], Acav_2199 [livK], Acav_2997 [livK]) (relation type not given).
* Melibiose/Raffinose/Isomaltotriose is linked to Acav_4105 [msmX]/Acav_4658 [msmX] (relation type not given).
* Mannitol/D-Sorbitol is linked to the complex of Acav_0906 [malK]/Acav_4105 [msmX]/Acav_4658 [msmX] + Acav_0905 [smoG] + Acav_0904 [smoF] + Acav_0903 [smoE] (relation type not given).
* D-Methionine is linked to the complex of Acav_2674 [metN]/Acav_3151 [metN] + Acav_2673 [metI]/Acav_3152 [metI] + Acav_2668 [metQ]/Acav_1622 [metQ]/Acav_3150 [metQ] (relation type not given).
* Urea is linked to the complex of Acav_3379 [urtE]/Acav_0239 [urtE]/Acav_3683 [urtE] + Acav_0238 [urtD]/Acav_3381 [urtD]/Acav_3684 [urtD] + Acav_0237 [urtC]/Acav_3685 [urtC]/Acav_3382 [urtC] + Acav_3383 [urtB]/Acav_0236 [urtB]/Acav_3686 [urtB] + Acav_0235 [urtA]/Acav_3384 [urtA]/Acav_3687 [urtA] (relation type not given).
* Sucrose/Maltose/alpha,alpha-Trehalose is linked to Acav_4105 [msmX]/Acav_4658 [msmX] (relation type not given).
* alpha,alpha-Trehalose/Maltose is linked to Acav_0906 [malK] (relation type not given).
* Glutathione is linked to the complex of Acav_1687 [gsiA] + Acav_1690 [gsiD] + Acav_1689 [gsiC] + Acav_1688 [gsiB] (relation type not given).
* Cellobiose is linked to Acav_4105 [msmX]/Acav_4658 [msmX] (relation type not given).
* alpha-1,5-L-Arabinobiose/alpha-1,5-L-Arabinotriose/alpha-1,5-L-Arabinotetraose is linked to Acav_4105 [msmX]/Acav_4658 [msmX] (relation type not given).
* Chitobiose is linked to Acav_4105 [msmX]/Acav_4658 [msmX] (relation type not given).
* Phospholipid is linked to the complex of Acav_0367 [mlaF]/Acav_0984 [mlaF] + Acav_0366 [mlaE]/Acav_0985 [mlaE]/Acav_1754 [mlaE] + Acav_0988 [mlaC] + Acav_0368 [mlaD]/Acav_0986 [mlaD]/Acav_1755 [mlaD] + Acav_0989 [mlaB] (relation type not given).
* D-Glucose/D-Mannose is linked to the complex of Acav_4105 [msmX]/Acav_4658 [msmX] + Acav_2860 [gtsA] (relation type not given).
* Adenosine/Inosine/Uridine is linked to the complex of Acav_2037 [bmpA] group (Acav_2037 [bmpA], Acav_3956 [bmpA], Acav_1136 [bmpA], Acav_1152 [bmpA]) + Acav_2034 [nupC]/Acav_1135 [nupC]/Acav_3959 [nupC] + Acav_2036 [nupA]/Acav_3957 [nupA]/Acav_1133 [nupA] + Acav_3958 [nupB]/Acav_1134 [nupB]/Acav_2035 [nupB] (relation type not given).
* AI-2/D-Ribose/D-Xylose is linked to the complex of Acav_1662 [rbsA]/Acav_4068 [rbsA] + Acav_1661 [rbsC]/Acav_4069 [rbsC] + Acav_4067 [rbsB]/Acav_1660 [rbsB] (relation type not given).
* D-Galactofuranose is linked to the complex of Acav_2885 [ytfQ] + Acav_2889 [ytfR] + Acav_2891 [ytfT]/Acav_2890 [ytfT] (relation type not given).
* sn-Glycerol 3-phosphate is linked to the complex of Acav_3572 [ugpC] + Acav_3571 [ugpE] + Acav_3570 [ugpA] + Acav_3569 [ugpB] (relation type not given).
* Glycerol is linked to the complex of Acav_0575 [glpS] + Acav_0578 [glpQ] + Acav_0577 [glpP] + Acav_0580 [glpV] + Acav_0576 [glpT] (relation type not given).

Genes:
* Acav_2662: sulfate ABC transporter, periplasmic sulfate-binding protein [K02048]
* Acav_2235: sulfate ABC transporter, periplasmic sulfate-binding protein [K23163]
* Acav_2661: sulfate ABC transporter, inner membrane subunit CysT [K02046]
* Acav_2660: sulfate ABC transporter, inner membrane subunit CysW [K02047]
* Acav_2659: sulfate ABC transporter, ATPase subunit [K02045; EC 7.3.2.3]
* Acav_3000: twin-arginine translocation pathway signal [K15576]
* Acav_3001: nitrate ABC transporter, inner membrane subunit [K15577]
* Acav_3002: nitrate ABC transporter, ATPase subunits C and D [K15578; EC 7.3.2.4]
* Acav_0055: taurine ABC transporter, periplasmic binding protein [K15551]
* Acav_0057: binding-protein-dependent transport systems inner membrane component [K15552]
* Acav_0056: Taurine-transporting ATPase [K10831; EC 7.6.2.7]
* Acav_2237: aliphatic sulfonates family ABC transporter, periplasmic ligand-binding protein [K15553]
* Acav_2555: putative periplasmic ligand binding protein [K15553]
* Acav_4099: nitrate/sulfonate/bicarbonate ABC transporter periplasmic ligand-binding protein [K15553]
* Acav_2241: binding-protein-dependent transport systems inner membrane component [K15554]
* Acav_4097: binding-protein-dependent transport systems inner membrane component [K15554]
* Acav_2242: Taurine-transporting ATPase [K15555; EC 7.6.2.14]
* Acav_4098: Taurine-transporting ATPase [K15555; EC 7.6.2.14]
* Acav_3130: molybdenum ABC transporter, periplasmic molybdate-binding protein [K02020]
* Acav_1986: hypothetical protein [K02020]
* Acav_3131: molybdate ABC transporter, inner membrane subunit [K02018]
* Acav_3132: molybdate ABC transporter, ATPase subunit [K02017; EC 7.3.2.5]
* Acav_2373: extracellular solute-binding protein family 1 [K02012]
* Acav_0866: binding-protein-dependent transport systems inner membrane component [K02011]
* Acav_0865: Fe(3+)-transporting ATPase [K02010; EC 7.2.2.7]
* Acav_1534: Substrate-binding region of ABC-type glycine betaine transport system [K02002]
* Acav_1535: binding-protein-dependent transport systems inner membrane component [K02001]
* Acav_1536: glycine betaine/L-proline ABC transporter, ATPase subunit [K02000; EC 7.6.2.9]
* Acav_0906: Glycerol-3-phosphate-transporting ATPase [K10111; EC 7.5.2.-]
* Acav_4105: Glycerol-3-phosphate-transporting ATPase [K10112; EC 7.5.2.-]
* Acav_4658: Glycerol-3-phosphate-transporting ATPase [K10112; EC 7.5.2.-]
* Acav_0903: extracellular solute-binding protein family 1 [K10227]
* Acav_0904: binding-protein-dependent transport systems inner membrane component [K10228]
* Acav_0905: binding-protein-dependent transport systems inner membrane component [K10229]
* Acav_2886: sugar ABC transporter, periplasmic sugar-binding protein [K10546]
* Acav_2888: inner-membrane translocator [K10547]
* Acav_2887: Monosaccharide-transporting ATPase [K10548; EC 7.5.2.-]
* Acav_0988: toluene tolerance family protein [K07323]
* Acav_0368: Mammalian cell entry related domain protein [K02067]
* Acav_0986: Mammalian cell entry related domain protein [K02067]
* Acav_1755: mammalian cell entry related domain protein [K02067]
* Acav_0366: protein of unknown function DUF140 [K02066]
* Acav_0985: protein of unknown function DUF140 [K02066]
* Acav_1754: protein of unknown function DUF140 [K02066]
* Acav_0989: sulfate transporter/antisigma-factor antagonist STAS [K07122]
* Acav_0367: Polyamine-transporting ATPase [K02065]
* Acav_0984: Sulfate-transporting ATPase [K02065]
* Acav_2037: basic membrane lipoprotein [K07335]
* Acav_3956: basic membrane lipoprotein [K07335]
* Acav_1136: basic membrane lipoprotein [K07335]
* Acav_1152: basic membrane lipoprotein [K07335]
* Acav_3958: inner-membrane translocator [K23535]
* Acav_1134: inner-membrane translocator [K23535]
* Acav_2035: inner-membrane translocator [K23535]
* Acav_2034: inner-membrane translocator [K23536]
* Acav_1135: inner-membrane translocator [K23536]
* Acav_3959: inner-membrane translocator [K23536]
* Acav_2036: Monosaccharide-transporting ATPase [K23537]
* Acav_3957: Monosaccharide-transporting ATPase [K23537]
* Acav_1133: Monosaccharide-transporting ATPase [K23537]
* Acav_2860: extracellular solute-binding protein family 1 [K17315]
* Acav_4067: periplasmic binding protein/LacI transcriptional regulator [K10439]
* Acav_1660: periplasmic binding protein/LacI transcriptional regulator [K10439]
* Acav_1661: inner-membrane translocator [K10440]
* Acav_4069: inner-membrane translocator [K10440]
* Acav_1662: Monosaccharide-transporting ATPase [K10441; EC 7.5.2.7]
* Acav_4068: Monosaccharide-transporting ATPase [K10441; EC 7.5.2.7]
* Acav_4072: RbsD or FucU transport [K06726; EC 5.4.99.62]
* Acav_2885: periplasmic binding protein/LacI transcriptional regulator [K23508]
* Acav_2891: inner-membrane translocator [K23509]
* Acav_2890: inner-membrane translocator [K23509]
* Acav_2889: Monosaccharide-transporting ATPase [K10820; EC 7.5.2.9]
* Acav_0580: extracellular solute-binding protein family 1 [K17321]
* Acav_0577: binding-protein-dependent transport systems inner membrane component [K17322]
* Acav_0578: binding-protein-dependent transport systems inner membrane component [K17323]
* Acav_0575: Glycerol-3-phosphate-transporting ATPase [K17324]
* Acav_0576: Glycerol-3-phosphate-transporting ATPase [K17325]
* Acav_3569: extracellular solute-binding protein family 1 [K05813]
* Acav_3570: binding-protein-dependent transport systems inner membrane component [K05814]
* Acav_3571: binding-protein-dependent transport systems inner membrane component [K05815]
* Acav_3572: Glycerol-3-phosphate-transporting ATPase [K05816; EC 7.6.2.10]
* Acav_2577: phosphate ABC transporter, periplasmic phosphate-binding protein [K02040]
* Acav_2576: phosphate ABC transporter, inner membrane subunit PstC [K02037]
* Acav_2575: phosphate ABC transporter, inner membrane subunit PstA [K02038]
* Acav_2574: phosphate ABC transporter, ATPase subunit [K02036; EC 7.3.2.1]
* Acav_3988: extracellular solute-binding protein family 3 [K10001]
* Acav_3229: extracellular solute-binding protein family 3 [K10001]
* Acav_3986: polar amino acid ABC transporter, inner membrane subunit [K10002]
* Acav_3987: polar amino acid ABC transporter, inner membrane subunit [K10003]
* Acav_3985: Phosphonate-transporting ATPase [K10004; EC 7.4.2.1]
* Acav_3681: extracellular solute-binding protein family 3 [K10005]
* Acav_3680: polar amino acid ABC transporter, inner membrane subunit [K10006]
* Acav_3679: polar amino acid ABC transporter, inner membrane subunit [K10007]
* Acav_2081: Extracellular ligand-binding receptor [K01999]
* Acav_2096: Extracellular ligand-binding receptor [K01999]
* Acav_1301: Extracellular ligand-binding receptor [K01999]
* Acav_1302: Extracellular ligand-binding receptor [K01999]
* Acav_2993: ABC transporter, periplasmic ligand binding subunit [K01999]
* Acav_4739: Extracellular ligand-binding receptor [K01999]
* Acav_3689: Extracellular ligand-binding receptor [K01999]
* Acav_1555: Extracellular ligand-binding receptor [K01999]
* Acav_0823: hypothetical protein [K01999]
* Acav_2351: Extracellular ligand-binding receptor [K01999]
* Acav_0699: hypothetical protein [K01999]
* Acav_1834: Extracellular ligand-binding receptor [K01999]
* Acav_2199: Extracellular ligand-binding receptor [K01999]
* Acav_2997: Extracellular ligand-binding receptor [K01999]
* Acav_2082: inner-membrane translocator [K01997]
* Acav_1303: inner-membrane translocator [K01997]
* Acav_4740: inner-membrane translocator [K01997]
* Acav_3285: inner-membrane translocator [K01997]
* Acav_0825: inner-membrane translocator [K01997]
* Acav_2352: inner-membrane translocator [K01997]
* Acav_0701: inner-membrane translocator [K01997]
* Acav_1556: inner-membrane translocator [K01997]
* Acav_0700: inner-membrane translocator [K01998]
* Acav_1557: inner-membrane translocator [K01998]
* Acav_1304: inner-membrane translocator [K01998]
* Acav_2083: inner-membrane translocator [K01998]
* Acav_2353: inner-membrane translocator [K01998]
* Acav_3284: inner-membrane translocator [K01998]
* Acav_0824: inner-membrane translocator [K01998]
* Acav_4741: inner-membrane translocator [K01998]
* Acav_2084: Monosaccharide-transporting ATPase [K01995]
* Acav_1299: Monosaccharide-transporting ATPase [K01995]
* Acav_4742: Monosaccharide-transporting ATPase [K01995]
* Acav_1558: Sulfate-transporting ATPase [K01995]
* Acav_3283: Monosaccharide-transporting ATPase [K01995]
* Acav_0826: Monosaccharide-transporting ATPase [K01995]
* Acav_2354: Monosaccharide-transporting ATPase [K01995]
* Acav_0702: Sulfate-transporting ATPase [K01995]
* Acav_0698: ABC transporter related protein [K01996]
* Acav_1300: ABC transporter related protein [K01996]
* Acav_2085: ABC transporter related protein [K01996]
* Acav_2355: ABC transporter related protein [K01996]
* Acav_3282: Monosaccharide-transporting ATPase [K01996]
* Acav_0821: ABC transporter related protein [K01996]
* Acav_4743: Fe(3+)-transporting ATPase [K01996]
* Acav_1559: Monosaccharide-transporting ATPase [K01996]
* Acav_2668: lipoprotein, YaeC family [K02073]
* Acav_1622: lipoprotein, YaeC family [K02073]
* Acav_3150: NLPA lipoprotein [K02073]
* Acav_2673: binding-protein-dependent transport systems inner membrane component [K02072]
* Acav_3152: binding-protein-dependent transport systems inner membrane component [K02072]
* Acav_2674: Phosphonate-transporting ATPase [K02071]
* Acav_3151: Phosphonate-transporting ATPase [K02071]
* Acav_0235: urea ABC transporter, urea binding protein [K11959]
* Acav_3384: urea ABC transporter, urea binding protein [K11959]
* Acav_3687: ABC transporter, substrate binding protein [K11959]
* Acav_3383: urea ABC transporter, permease protein UrtB [K11960]
* Acav_0236: urea ABC transporter, permease protein UrtB [K11960]
* Acav_3686: inner-membrane translocator [K11960]
* Acav_0237: urea ABC transporter, permease protein UrtC [K11961]
* Acav_3685: urea ABC transporter, permease protein UrtC [K11961]
* Acav_3382: urea ABC transporter, permease protein UrtC [K11961]
* Acav_0238: urea ABC transporter, ATP-binding protein UrtD [K11962]
* Acav_3381: urea ABC transporter, ATP-binding protein UrtD [K11962]
* Acav_3684: urea ABC transporter, ATP-binding protein UrtD [K11962]
* Acav_3379: urea ABC transporter, ATP-binding protein UrtE [K11963]
* Acav_0239: urea ABC transporter, ATP-binding protein UrtE [K11963]
* Acav_3683: urea ABC transporter, ATP-binding protein UrtE [K11963]
* Acav_1688: extracellular solute-binding protein family 5 [K13889]
* Acav_1689: binding-protein-dependent transport systems inner membrane component [K13890]
* Acav_1690: binding-protein-dependent transport systems inner membrane component [K13891]
* Acav_1687: oligopeptide/dipeptide ABC transporter, ATPase subunit [K13892]
* Acav_1994: extracellular solute-binding protein family 5 [K13893]
* Acav_1995: binding-protein-dependent transport systems inner membrane component [K13894]
* Acav_1996: binding-protein-dependent transport systems inner membrane component [K13895]
* Acav_1997: Nickel-transporting ATPase., Polyamine-transporting ATPase [K13896]
* Acav_4016: ABC-2 type transporter [K09690]
* Acav_4015: Teichoic-acid-transporting ATPase [K09691; EC 7.5.2.14]
* Acav_3615: lipoprotein releasing system, transmembrane protein, LolC/E family [K09808]
* Acav_3614: lipoprotein releasing system, ATP-binding protein [K09810; EC 7.6.2.-]
* Acav_2092: permease YjgP/YjgQ family protein [K07091]
* Acav_2091: permease YjgP/YjgQ family protein [K11720]
* Acav_0479: Sulfate-transporting ATPase [K06861; EC 7.5.2.5]
* Acav_1824: lipid A ABC exporter, fused ATPase and inner membrane subunits MsbA [K11085; EC 7.5.2.6]
* Acav_2038: type I secretion system ATPase [K11004]
* Acav_3994: Xenobiotic-transporting ATPase [K24821]
* Acav_2391: Xenobiotic-transporting ATPase [K18893]
* Acav_3641: cyclic peptide transporter [K06160]
* Acav_0486: ABC transporter domain-containing protein [K02471]
* Acav_2281: ABC transporter domain-containing protein [K02471]

Name of this pathway: ABC transporters - Paracidovorax avenae
KEGG pathway aaa02010
Class: Environmental Information Processing > Membrane transport
